EMBL GEMs Flavobacterium fontis DSM 25660: Oxidative Phosphorylation
Organism: Flavobacterium fontis DSM 25660
8 reactions and 9 genes.
The model file names no subsystems; reactions are grouped by the subsystem or pathway that their identifiers have in BiGG, VMH, KEGG or MetaCyc, so a group may be only a fragment of its pathway.

- 4 H+ [cytosol] + 0.5 O2 [cytosol] + Ubiquinol-8 [cytosol] => H2O [cytosol] + Ubiquinone-8 [cytosol] + 4 H+ [periplasm]. Cytochrome oxidase bo3 (ubiquinol-8: 4 protons) (periplasm), no gene assigned.
- Ubiquinone-8 [cytosol] + D-Glucose [periplasm] + H2O [periplasm] => Ubiquinol-8 [cytosol] + D-Gluconate [periplasm] + H+ [periplasm]. Glucose dehydrogenase (ubiquinone-8 as acceptor) (periplasm), encoded by WP_073360664.1.
- H+ + Menaquinone 8 + Nicotinamide adenine dinucleotide - reduced => Menaquinol 8 + Nicotinamide adenine dinucleotide in the cytosol. NADH dehydrogenase (menaquinone-8 & 0 protons), encoded by WP_073360780.1.
- H+ + Nicotinamide adenine dinucleotide - reduced + Ubiquinone-8 => Nicotinamide adenine dinucleotide + Ubiquinol-8 in the cytosol. NADH dehydrogenase (ubiquinone-8 ), encoded by WP_073360780.1.
- 5 H+ + 3 Nicotinamide adenine dinucleotide - reduced + Nitrite => 2 H2O + 3 Nicotinamide adenine dinucleotide + Ammonium in the cytosol. Nitrite Reductase (NADH) (EC 1.7.1.4), no gene assigned.
- H+ + Nicotinamide adenine dinucleotide phosphate - reduced + Oxidized thioredoxin => Nicotinamide adenine dinucleotide phosphate + Reduced thioredoxin in the cytosol. Thioredoxin reductase (NADPH) (EC 1.8.1.9), encoded by WP_073360760.1 or WP_073360993.1 or WP_073362696.1 or WP_073363488.1 or WP_073363603.1 or (WP_073361065.1 and WP_073362696.1) or (WP_073362696.1 and WP_073363488.1) or (WP_073362696.1 and WP_073364438.1).
- 2-Demethylmenaquinol 8 [cytosol] + Dimethyl sulfoxide [extracellular space] => 2-Demethylmenaquinone 8 [cytosol] + Dimethyl sulfide [extracellular space] + H2O [extracellular space]. Dimethyl sulfoxide reductase (Demethylmenaquinol 8), no gene assigned.
- 2-Demethylmenaquinone 8 + H+ + Nicotinamide adenine dinucleotide - reduced => 2-Demethylmenaquinol 8 + Nicotinamide adenine dinucleotide in the cytosol. NADH dehydrogenase (demethylmenaquinone-8 & 0 protons), encoded by WP_073360780.1.

Genes: WP_073360664.1, WP_073360780.1, WP_073360760.1, WP_073360993.1, WP_073362696.1, WP_073363488.1, WP_073363603.1, WP_073361065.1, WP_073364438.1